# Protein modification > glycosylation > N-linked glycosylation > oligosaccharyl transferase (OST) complex

Organism: Pisum sativum
Source: MapMan bin assignment (PLAZA 5.0)

Protein modification > glycosylation > N-linked glycosylation > oligosaccharyl transferase (OST) complex > component OST1 (2):
Psat5g008880, Psat6g183000

Protein modification > glycosylation > N-linked glycosylation > oligosaccharyl transferase (OST) complex > component OST2 (2):
- Psat2g139040
- Psat5g213400

Protein modification > glycosylation > N-linked glycosylation > oligosaccharyl transferase (OST) complex > component OST3/6 (1):
Psat6g210560

Protein modification > glycosylation > N-linked glycosylation > oligosaccharyl transferase (OST) complex > component OST4 (1):
- Psat1g214200

Protein modification > glycosylation > N-linked glycosylation > oligosaccharyl transferase (OST) complex > component DGL1 (1):
Psat7g141000

Protein modification > glycosylation > N-linked glycosylation > oligosaccharyl transferase (OST) complex > component HAP6 (6):
Psat0ss9065g0080, Psat3g056400, Psat6g054080, Psat6g086960, Psat6g087000, Psat7g093680

Protein modification > glycosylation > N-linked glycosylation > oligosaccharyl transferase (OST) complex > component STT3 (2):
Psat1g121840, Psat6g233280

Identifier: 18.1.1.5
Parent bin: Protein modification > glycosylation > N-linked glycosylation
Child terms with annotated genes: Protein modification > glycosylation > N-linked glycosylation > oligosaccharyl transferase (OST) complex > component OST1 (2); Protein modification > glycosylation > N-linked glycosylation > oligosaccharyl transferase (OST) complex > component OST2 (2); Protein modification > glycosylation > N-linked glycosylation > oligosaccharyl transferase (OST) complex > component OST3/6 (1); Protein modification > glycosylation > N-linked glycosylation > oligosaccharyl transferase (OST) complex > component OST4 (1); Protein modification > glycosylation > N-linked glycosylation > oligosaccharyl transferase (OST) complex > component DGL1 (1); Protein modification > glycosylation > N-linked glycosylation > oligosaccharyl transferase (OST) complex > component HAP6 (6); Protein modification > glycosylation > N-linked glycosylation > oligosaccharyl transferase (OST) complex > component STT3 (2)
